One subsystem of Roseitalea-porphyridii (paromita98/RECONSTRUCTION-OF-GENOME-SCALE-METABOLIC-MODEL), a genome-scale metabolic model of Roseitalea porphyridii: 19 reactions and 3 genes.

- ATP + L-Homoserine → H+ + ADP + O-Phospho-L-homoserine in the cytosol. ATP:L-homoserine O-phosphotransferase (EC 2.7.1.39), encoded by NZ_CP036532_1_1009274_1010239.
- O-Phospho-L-homoserine + Selenocysteine → Phosphate + Selenocystathionine in the cytosol. O-phosphorylhomoserine:selenocysteine Se-(3-amino-3-carboxypropyl)transferase (EC 2.5.1.48), no gene assigned.
- H2O + Selenocystathionine → Pyruvate + NH3 + Selenohomocysteine in the cytosol. Selenocystathionine L-homocysteine-lyase (deaminating) (EC 4.4.1.13, 4.4.1.6, 4.4.1.8), encoded by NZ_CP036532_1_2089901_2091067.
- H2O + L-Cystine ⇌ Pyruvate + NH3 + Thiocysteine in the cytosol. L-Cystine L-Cysteine-lyase (deaminating) (EC 4.4.1.13, 4.4.1.6, 4.4.1.8), encoded by NZ_CP036532_1_393568_394593.
- 5-Methyltetrahydropteroyltri-L-glutamate + Selenohomocysteine ⇌ Tetrahydropteroyltri-L-glutamate + Selenomethionine in the cytosol. 5-methyltetrahydropteroyltri-L-glutamate:L-selenohomocysteine Se-methyltransferase (EC 2.1.1.13), no gene assigned.
- Selenocysteine + O-Acetylhomoserine ⇌ H+ + Acetate + Selenocystathionine in the cytosol. O-Acetylhomoserine succinate-lyase (adding cysteine) (EC 2.5.1.48), no gene assigned.
- O-Acetyl-L-homoserine + L-Cysteine ⇌ H+ + Acetate + Cystathionine in the cytosol. O-Acetyl-L-homoserine succinate-lyase (adding cysteine) (EC 2.5.1.48), no gene assigned.
- H2O + Cystathionine → Pyruvate + NH3 + Homocysteine in the cytosol. Cystathionine L-homocysteine-lyase (deaminating) (EC 4.4.1.13, 4.4.1.6, 4.4.1.8), encoded by NZ_CP036532_1_2089901_2091067.
- Homocysteine + 5-Methyltetrahydropteroyltri-L-glutamate → L-Methionine + Tetrahydropteroyltri-L-glutamate in the cytosol. 5-Methyltetrahydropteroyltri-L-glutamate:L-homocysteine S-methyltransferase (EC 2.1.1.14), no gene assigned.
- H2S + O-Succinyl-L-homoserine ⇌ Succinate + Homocysteine in the cytosol. O4-succinyl-L-homoserine:hydrogen sulfide S-(3-amino-3-carboxypropyl)transferase (EC 2.5.1.48), no gene assigned.
- H+ + Succinate + Cystathionine ⇌ L-Cysteine + O-Succinyl-L-homoserine in the cytosol. O-Succinyl-L-homoserine succinate-lyase (adding cysteine) (EC 2.5.1.48), no gene assigned.
- H2O + L-Cysteine → H+ + Pyruvate + NH3 + H2S in the cytosol. L-Cysteine hydrogen-sulfide-lyase (deaminating; pyruvate-forming) (EC 4.4.1.13, 4.4.1.6, 4.4.1.8), encoded by NZ_CP036532_1_393568_394593.
- L-Cysteine + O-Succinyl-L-homoserine ⇌ H+ + Succinate + (2R)-2-azaniumyl-4-{[(2R)-2-azaniumyl-2-carboxylatoethyl]sulfanyl}butanoate in the cytosol. O-Succinyl-L-homoserine succinate-lyase (adding cysteine) (EC 2.5.1.48), no gene assigned.
- Selenocysteine + O-Succinylhomoserine ⇌ H+ + Succinate + Selenocystathionine in the cytosol. O4-succinyl-L-homoserine:L-selenocysteine Se-(3-amino-3-carboxypropyl)transferase (EC 2.5.1.48), no gene assigned.
- Selenocysteine + O-Phosphorylhomoserine ⇌ Phosphate + H+ + Selenocystathionine in the cytosol. O-phosphorylhomoserine:selenocysteine Se-(3-amino-3-carboxypropyl)transferase (EC 2.5.1.48), no gene assigned.
- H2O + (2R)-2-azaniumyl-4-{[(2R)-2-azaniumyl-2-carboxylatoethyl]sulfanyl}butanoate → Pyruvate + NH3 + Homocysteine in the cytosol. L-cystathionine L-homocysteine-lyase (deaminating; pyruvate-forming) (EC 4.4.1.13, 4.4.1.6, 4.4.1.8), encoded by NZ_CP036532_1_2089901_2091067.
- MTTL + O-Succinyl-L-homoserine → H+ + L-Methionine + Succinate in the cytosol. O-succinylhomoserine lyase (methanethiol) (EC 2.5.1.48), no gene assigned.
- H2O + H+ + S-Alkyl-L-cysteine → Pyruvate + NH3 + Alkyl thiol in the cytosol. S-Alkyl-L-cysteine alkylthiol-lyase (deaminating) (EC 4.4.1.13, 4.4.1.6, 4.4.1.8), encoded by NZ_CP036532_1_2089901_2091067.
- H2O + H+ + S-Aryl-L-cysteine → Pyruvate + NH3 + RSH in the cytosol. RS-CH2-CH(NH3+)COO- thiol-lyase (deaminating) (EC 4.4.1.13, 4.4.1.6, 4.4.1.8), encoded by NZ_CP036532_1_2089901_2091067.

Subsystem: L-methionine biosynthesis II (plants)